Pathway: Sulfur relay system - Mycobacterium shinjukuense
KEGG pathway mshj04122
Organism: Mycobacterium shinjukuense (Prokaryotes > Bacteria > Actinomycetota > Mycobacterium)
Derived from the reference map by orthology, which does not show that the pathway is active here.
Class: Genetic Information Processing > Folding, sorting and degradation

Ubiquitin and ubiquitin-like proteins (Ubls) are signalling messengers that control many cellular functions, such as cell proliferation, apoptosis, and DNA repair. It is suggested that Ub-protein modification evolved from prokaryotic sulfurtransfer systems. Molybdenum cofactor (Moco) and thiamin are sulfur-containing cofactors whose biosynthesis includes a key sulfur transfer step that uses unique sulfur carrier proteins, MoaD and ThiS. Ubiquitin, MoaD, and ThiS are all structurally related proteins whose C-termini are activated through adenylation by homologous E1-like enzymes. s2T biosynthesis may share similar chemistry with Moco and thiamin synthesis. In Saccharomyces cerevisiae, Urm1 and Uba4 function as part of a ubl protein conjugation system, though they have sequence homology to bacterial sulfur-transfer enzymes and the ability to function in sulfur transfer.

[Interactions and regulation (reference wiring, genes placed by orthology)]
- iscS/MSHI_21700 [iscS]/MSHI_36340 [iscS] activates sseB/sseA/cysA1.
- moaD2/cysO binds moeZ.
- moaD2/cysO activates moaE2.
- iscS/MSHI_21700 [iscS]/MSHI_36340 [iscS] activates moeZ.

[Genes]
- iscS (MSHI_06580): cysteine desulfurase [K04487; EC 2.8.1.7]
- MSHI_21700: putative L-cysteine desulfurase [K04487; EC 2.8.1.7]
- MSHI_36340: putative aminotransferase/cysteine desulfhydrase [K04487; EC 2.8.1.7]
- sseB (MSHI_09860): putative thiosulfate sulfurtransferase SseB [K01011; EC 2.8.1.1, 2.8.1.2]
- sseA (MSHI_25290): putative thiosulfate sulfurtransferase SseA [K01011; EC 2.8.1.1, 2.8.1.2]
- cysA1 (MSHI_40390): putative thiosulfate sulfurtransferase 1 [K01011; EC 2.8.1.1, 2.8.1.2]
- mnmA (MSHI_06590): tRNA-specific 2-thiouridylase MnmA [K00566; EC 2.8.1.13]
- moaE2 (MSHI_00300): molybdopterin synthase catalytic subunit 2 [K03635; EC 2.8.1.12]
- moaA2 (MSHI_00330): GTP 3',8-cyclase 2 [K03639; EC 4.1.99.22]
- moaD2 (MSHI_00320): molybdopterin synthase sulfur carrier subunit [K03636]
- cysO (MSHI_05600): sulfur carrier protein CysO [K03636]
- moeZ (MSHI_24350): putative adenylyltransferase/sulfurtransferase MoeZ [K21147; EC 2.7.7.80, 2.7.7.-, 2.8.1.11, 2.8.1.-]
- moaC2 (MSHI_00280): cyclic pyranopterin monophosphate synthase accessory protein 2 [K03637; EC 4.6.1.17]
- thiS (MSHI_30400): thiamine biosynthesis protein ThiS [K03154]
- cysM (MSHI_05610): O-phosphoserine sulfhydrylase [K21148; EC 2.5.1.113]
- mec (MSHI_05590): CysO-cysteine peptidase [K21140; EC 3.13.1.6]
